Folate transport and metabolism - Propionibacterium australiense
KEGG pathway paus04981
Organism: Propionibacterium australiense (Prokaryotes > Bacteria > Actinomycetota > Propionibacterium)
The steps and any description are KEGG's general ones. This genome's genes are matched to them by orthology.
Class: Organismal Systems > Digestive system

## Genes
- folA (NCTC13651_00946): dihydrofolate reductase [K00287; EC 1.5.1.3]
- mmuM (NCTC13651_00351): homocysteine S-methyltransferase [K00547; EC 2.1.1.10]
- metH (NCTC13651_01289): 5-methyltetrahydrofolate--homocysteine methyltransferase [K00548; EC 2.1.1.13]
- thyA (NCTC13651_00945): thymidylate synthase [K00560; EC 2.1.1.45]
- glyA_1 (NCTC13651_02376): glycine hydroxymethyltransferase [K00600; EC 2.1.2.1]
